Organism: Undibacterium pigrum. Proteins placed by automatic annotation (unreviewed entries).

Sub-pathway: pyridoxal 5'-phosphate from pyridoxine 5'-phosphate
Step 1 of 1: pyridoxal 5'-phosphate synthase (EC 1.4.3.5). Genes: pdxH (DFR42_104188, A0A318J9J1)
  pyridoxine 5'-phosphate + O2 = pyridoxal 5'-phosphate + H2O2 [RHEA:15149]
  pyridoxamine 5'-phosphate + O2 + H2O = pyridoxal 5'-phosphate + H2O2 + NH4(+) [RHEA:15817]

Pathway: pyridoxal 5'-phosphate salvage (cofactor metabolism) in Undibacterium pigrum.
